IMP biosynthesis via salvage pathway in Fusarium denticulatum

Class: Purine metabolism. Proteins placed by automatic annotation (unreviewed entries).

Other members. Genes: FDENT_9826 (A0A8H5TRM8)
